A KEGG organism pathway
Organism: Edwardsiella sp. LADL05-105 (Prokaryotes > Bacteria > Enterobacteria > Edwardsiella)
Projected from a reference pathway through KEGG orthologs, so not all of it need apply to this organism.

Interactions and regulation (reference wiring, genes placed by orthology)
  Key: -> activation, -| inhibition, => induced expression, =| repressed expression, --- binding, -+- dissociation, ..> indirect effect, -/- lost interaction, ... state change.
  Orthophosphate is linked to the complex of pstB + pstA + pstC + pstS (relation type not given)
  L-Glutamine is linked to the complex of glnQ + glnP + glnH (relation type not given)
  L-Arginine is linked to the complex of artP + artQ + artM + artJ + AAZ33_11700 [artJ] (relation type not given)
  L-Glutamate/L-Aspartate is linked to the complex of AAZ33_13950 [gltL] + AAZ33_13940 [gltJ] + gltK + AAZ33_13935 [gltI] (relation type not given)
  Spermidine/Putrescine is linked to the complex of potA + potB + potC + potD (relation type not given)
  Thiamine is linked to the complex of thiQ + thiP + thiB (relation type not given)
  Fe3+ is linked to the complex of AAZ33_14625 [afuC] + AAZ33_14620 [afuB] + AAZ33_14615 [afuA] (relation type not given)
  Molybdate is linked to the complex of modC/AAZ33_04915 [modC] + modB/AAZ33_04910 [modB] + modA (relation type not given)
  L-Cystine is linked to the complex of yecC + AAZ33_07960 [tcyB] + AAZ33_07965 [tcyA] (relation type not given)
  Lipoprotein is linked to the complex of lolD + lolE/lolC (relation type not given)
  2-Aminoethylphosphonate is linked to the complex of phnT + phnS + phnU (relation type not given)
  Lipopolysaccharide is linked to the complex of lptB + lptG + lptF (relation type not given)
  Heme is linked to the complex of ccmA + ccmB + AAZ33_12825 [ccmC] (relation type not given)
  Maltose/Maltodextrin is linked to the complex of malK + malG + malF + malE (relation type not given)
  Galactose oligosaccharide/Cyclomaltodextrin/Maltodextrin is linked to malK (relation type not given)
  Mannitol/D-Sorbitol is linked to malK (relation type not given)
  D-Methionine is linked to the complex of metN + AAZ33_02600 [metI] + AAZ33_02595 [metQ] (relation type not given)
  Oligopeptide is linked to the complex of oppF + AAZ33_07845 [oppD] + oppC + oppB + oppA/AAZ33_01210 [oppA]/AAZ33_09435 [oppA] (relation type not given)
  Dipeptide/Heme/5-Aminolevulinate is linked to the complex of AAZ33_17650 [dppF] + dppD + dppC + dppB + AAZ33_17670 [dppA] (relation type not given)
  alpha,alpha-Trehalose/Maltose is linked to malK (relation type not given)
  Nickel(2+) is linked to the complex of nikE + nikD + nikC + nikB + nikA (relation type not given)
  Phospholipid is linked to the complex of mlaF + mlaE + mlaC + mlaD + mlaB (relation type not given)
  Vitamin B12 is linked to the complex of btuD + btuC + btuF (relation type not given)
  Fe(III)hydroxamate is linked to the complex of AAZ33_02915 [fhuD] + AAZ33_02910 [fhuC] (relation type not given)
  Zinc cation is linked to the complex of znuC + znuB + znuA (relation type not given)
  L-Arabinose is linked to the complex of araG + araH + AAZ33_07335 [araF] (relation type not given)
  AI-2/D-Ribose/D-Xylose is linked to the complex of rbsA + rbsC + rbsB (relation type not given)
  Cobalt ion is linked to the complex of AAZ33_05135 [cbiQ] + cbiM + AAZ33_05130 [cbiO] (relation type not given)
  Nickel is linked to the complex of AAZ33_05135 [cbiQ] + cbiM + AAZ33_05130 [cbiO] + AAZ33_05150 [cbiK] (relation type not given)
  sn-Glycerol 3-phosphate is linked to the complex of AAZ33_04825 [ugpC]/AAZ33_17310 [ugpC] + ugpE/AAZ33_04810 [ugpE] + ugpA/AAZ33_04815 [ugpA] + ugpB/AAZ33_04820 [ugpB] (relation type not given)
  myo-Inositol is linked to the complex of AAZ33_08575 [iatA] + AAZ33_08580 [iatP] + AAZ33_08570 [ibpA] (relation type not given)

Genes
  AAZ33_05130: energy-coupling factor ABC transporter ATP-binding protein [K02006]
  cbiM (AAZ33_05140): cobalt transporter CbiM [K02007]
  AAZ33_05135: energy-coupling factor transporter transmembrane protein EcfT [K02008]
  AAZ33_14625: ABC transporter ATP-binding protein [K02010; EC 7.2.2.7]
  AAZ33_14620: iron ABC transporter permease [K02011]
  AAZ33_14615: extracellular solute-binding protein [K02012]
  AAZ33_04915: ATP-binding cassette domain-containing protein [K02017; EC 7.3.2.5]
  modC (AAZ33_13500): molybdenum ABC transporter ATP-binding protein ModC [K02017; EC 7.3.2.5]
  AAZ33_04910: ABC transporter permease [K02018]
  modB (AAZ33_13505): molybdate ABC transporter permease subunit [K02018]
  modA (AAZ33_04905): molybdate ABC transporter substrate-binding protein [K02020]
  modA (AAZ33_13510): molybdate ABC transporter substrate-binding protein [K02020]
  pstB (AAZ33_18375): phosphate ABC transporter ATP-binding protein PstB [K02036; EC 7.3.2.1]
  pstC (AAZ33_18365): phosphate ABC transporter permease PstC [K02037]
  pstA (AAZ33_18370): phosphate ABC transporter permease PstA [K02038]
  pstS (AAZ33_18360): phosphate ABC transporter substrate-binding protein PstS [K02040]
  thiQ (AAZ33_02880): thiamine ABC transporter ATP-binding protein ThiQ [K02062; EC 7.6.2.15]
  thiP (AAZ33_02885): thiamine/thiamine pyrophosphate ABC transporter permease ThiP [K02063]
  thiB (AAZ33_02890): thiamine ABC transporter substrate binding subunit [K02064]
  mlaF (AAZ33_02365): phospholipid ABC transporter ATP-binding protein MlaF [K02065]
  mlaE (AAZ33_02370): lipid asymmetry maintenance ABC transporter permease subunit MlaE [K02066]
  mlaD (AAZ33_02375): outer membrane lipid asymmetry maintenance protein MlaD [K02067]
  metN (AAZ33_02605): methionine ABC transporter ATP-binding protein MetN [K02071]
  AAZ33_02600: methionine ABC transporter permease MetI [K02072]
  AAZ33_02595: MetQ/NlpA family lipoprotein [K02073]
  ccmA (AAZ33_12835): cytochrome c biogenesis heme-transporting ATPase CcmA [K02193; EC 7.6.2.5]
  ccmB (AAZ33_12830): heme exporter protein CcmB [K02194]
  AAZ33_12825: heme ABC transporter permease [K02195]
  ccmD (AAZ33_12820): heme exporter protein CcmD [K02196]
  AAZ33_07965: amino acid ABC transporter substrate-binding protein [K02424]
  AAZ33_07680: ABC transporter ATP-binding protein/permease [K02471]
  AAZ33_04820: ABC transporter substrate-binding protein [K05813]
  ugpB (AAZ33_17325): sn-glycerol-3-phosphate ABC transporter substrate-binding protein UgpB [K05813]
  AAZ33_04815: sugar ABC transporter permease [K05814]
  ugpA (AAZ33_17320): sn-glycerol-3-phosphate ABC transporter permease UgpA [K05814]
  AAZ33_04810: carbohydrate ABC transporter permease [K05815]
  ugpE (AAZ33_17315): sn-glycerol-3-phosphate ABC transporter permease UgpE [K05815]
  AAZ33_04825: ABC transporter ATP-binding protein [K05816; EC 7.6.2.10]
  AAZ33_17310: sn-glycerol-3-phosphate import ATP-binding protein UgpC [K05816; EC 7.6.2.10]
  btuC (AAZ33_09245): vitamin B12 ABC transporter permease BtuC [K06073]
  btuD (AAZ33_09240): vitamin B12 ABC transporter ATP-binding protein BtuD [K06074; EC 7.6.2.8]
  rbsD (AAZ33_18255): D-ribose pyranase [K06726; EC 5.4.99.62]
  btuF (AAZ33_14645): vitamin B12 ABC transporter substrate-binding protein BtuF [K06858]
  lptB (AAZ33_02335): LPS export ABC transporter ATP-binding protein [K06861; EC 7.5.2.5]
  lptF (AAZ33_16075): LPS export ABC transporter permease LptF [K07091]
  mlaB (AAZ33_02385): lipid asymmetry maintenance protein MlaB [K07122]
  mlaC (AAZ33_02380): phospholipid-binding protein MlaC [K07323]
  lolE (AAZ33_10965): lipoprotein-releasing ABC transporter permease subunit LolE [K09808]
  lolC (AAZ33_10975): lipoprotein-releasing ABC transporter permease subunit LolC [K09808]
  lolD (AAZ33_10970): lipoprotein-releasing ABC transporter ATP-binding protein LolD [K09810; EC 7.6.2.-]
  ftsX (AAZ33_17355): permease-like cell division protein FtsX [K09811]
  ftsE (AAZ33_17360): cell division ATP-binding protein FtsE [K09812]
  znuA (AAZ33_07505): zinc ABC transporter substrate-binding protein ZnuA [K09815]
  znuB (AAZ33_07495): zinc ABC transporter permease subunit ZnuB [K09816]
  znuC (AAZ33_07500): zinc ABC transporter ATP-binding protein ZnuC [K09817; EC 7.2.2.20]
  AAZ33_11700: arginine ABC transporter substrate-binding protein [K09996]
  artJ (AAZ33_11685): arginine ABC transporter substrate-binding protein [K09997]
  artM (AAZ33_11695): arginine ABC transporter permease ArtM [K09998]
  artQ (AAZ33_11690): arginine ABC transporter permease ArtQ [K09999]
  artP (AAZ33_11680): arginine ABC transporter ATP-binding protein ArtP [K10000; EC 7.4.2.1]
  AAZ33_13935: glutamate/aspartate ABC transporter substrate-binding protein [K10001]
  gltK (AAZ33_13945): glutamate/aspartate ABC transporter permease GltK [K10002]
  AAZ33_13940: amino acid ABC transporter permease [K10003]
  AAZ33_13950: amino acid ABC transporter ATP-binding protein [K10004; EC 7.4.2.1]
  AAZ33_07960: amino acid ABC transporter permease [K10009]
  yecC (AAZ33_11210): L-cystine ABC transporter ATP-binding protein YecC [K10010; EC 7.4.2.1]
  glnH (AAZ33_12055): glutamine ABC transporter substrate-binding protein GlnH [K10036]
  glnP (AAZ33_12060): glutamine ABC transporter permease GlnP [K10037]
  glnQ (AAZ33_12065): glutamine ABC transporter ATP-binding protein GlnQ [K10038; EC 7.4.2.1]
  AAZ33_05150: DUF4198 domain-containing protein [K10094]
  malE (AAZ33_00975): maltose/maltodextrin ABC transporter substrate-binding protein MalE [K10108]
  malF (AAZ33_00970): maltose ABC transporter permease MalF [K10109]
  malG (AAZ33_00965): maltose ABC transporter permease MalG [K10110]
  malK (AAZ33_00980): maltose/maltodextrin ABC transporter ATP-binding protein MalK [K10111; EC 7.5.2.-]
  rbsB (AAZ33_18240): ribose ABC transporter substrate-binding protein RbsB [K10439]
  rbsC (AAZ33_18245): ribose ABC transporter permease [K10440]
  rbsA (AAZ33_18250): ribose ABC transporter ATP-binding protein RbsA [K10441; EC 7.5.2.7]
  AAZ33_07335: arabinose ABC transporter substrate-binding protein [K10537]
  araH (AAZ33_07345): L-arabinose ABC transporter permease AraH [K10538]
  araG (AAZ33_07340): L-arabinose ABC transporter ATP-binding protein AraG [K10539; EC 7.5.2.12]
  oppF (AAZ33_07850): murein tripeptide/oligopeptide ABC transporter ATP binding protein OppF [K10823]
  nikE (AAZ33_07155): nickel import ATP-binding protein NikE [K10824; EC 7.2.2.11]
  AAZ33_02910: ABC transporter ATP-binding protein [K10829; EC 7.2.2.16]
  AAZ33_08540: type I secretion system permease/ATPase [K11004]
  potD (AAZ33_09560): spermidine/putrescine ABC transporter substrate-binding protein PotD [K11069]
  potC (AAZ33_09550): spermidine/putrescine ABC transporter permease PotC [K11070]
  potB (AAZ33_09545): spermidine/putrescine ABC transporter permease PotB [K11071]
  potA (AAZ33_09540): spermidine/putrescine ABC transporter ATP-binding protein PotA [K11072; EC 7.6.2.11]
  phnS (AAZ33_04515): 2-aminoethylphosphonate ABC transporter substrate-binding protein [K11081]
  phnU (AAZ33_04505): 2-aminoethylphosphonate ABC transporter permease subunit [K11083]
  phnT (AAZ33_04510): 2-aminoethylphosphonate ABC transport system ATP-binding subunit PhnT [K11084]
  msbA (AAZ33_11410): lipid A ABC transporter ATP-binding protein/permease MsbA [K11085; EC 7.5.2.6]
  lptG (AAZ33_16070): LPS export ABC transporter permease LptG [K11720]
  AAZ33_17670: ABC transporter substrate-binding protein [K12368]
  dppB (AAZ33_17665): dipeptide ABC transporter permease DppB [K12369]
  dppC (AAZ33_17660): dipeptide ABC transporter permease DppC [K12370]
  dppD (AAZ33_17655): dipeptide ABC transporter ATP-binding protein [K12371]
  AAZ33_17650: ABC transporter ATP-binding protein [K12372]
  AAZ33_07140: type I secretion system permease/ATPase [K12541]
  AAZ33_12075: extracellular solute-binding protein [K13893]
  AAZ33_01210: ABC transporter substrate-binding protein [K15580]
  oppA (AAZ33_07830): oligopeptide ABC transporter substrate-binding protein OppA [K15580]
  AAZ33_09435: peptide ABC transporter substrate-binding protein [K15580]
  oppB (AAZ33_07835): oligopeptide ABC transporter permease OppB [K15581]
  oppC (AAZ33_07840): oligopeptide ABC transporter permease OppC [K15582]
  AAZ33_07845: ABC transporter ATP-binding protein [K15583]
  nikA (AAZ33_07175): nickel ABC transporter substrate-binding protein [K15584]
  nikB (AAZ33_07170): nickel ABC transporter permease subunit NikB [K15585]
  nikC (AAZ33_07165): nickel ABC transporter permease subunit NikC [K15586]
  nikD (AAZ33_07160): nickel import ATP-binding protein NikD [K15587; EC 7.2.2.11]
  cydC (AAZ33_11570): cysteine/glutathione ABC transporter ATP-binding protein/permease CydC [K16012]
  cydD (AAZ33_11565): cysteine/glutathione ABC transporter permease/ATP-binding protein CydD [K16013]
  AAZ33_05145: hypothetical protein [K16915]
  AAZ33_08570: substrate-binding domain-containing protein [K17208]
  AAZ33_08580: ABC transporter permease [K17209]
  AAZ33_08575: sugar ABC transporter ATP-binding protein [K17210]
  AAZ33_02905: ABC transporter ATP-binding protein/permease [K18893]
  sapB (AAZ33_09490): putrescine ABC transporter permease SapB [K19227]
  sapC (AAZ33_09495): peptide ABC transporter permease SapC [K19228]
  sapD (AAZ33_09500): peptide ABC transporter ATP-binding protein SapD [K19229]
  sapF (AAZ33_09505): peptide ABC transporter ATP-binding protein SapF [K19230]
  AAZ33_02915: iron-siderophore ABC transporter substrate-binding protein [K23227]

Name of this pathway: ABC transporters - Edwardsiella sp. LADL05-105
KEGG pathway edl02010
Class: Environmental Information Processing > Membrane transport
